Pathway: RNA polymerase - Spiroplasma cantharicola
KEGG pathway scj03020
Organism: Spiroplasma cantharicola (Prokaryotes > Bacteria > Mycoplasmatota > Spiroplasma)
Genes are placed on KEGG's reference pathway by orthology. The organism may not use every step.
Class: Genetic Information Processing > Transcription

Genes
* rpoB (SCANT_v1c00460): DNA-directed RNA polymerase subunit beta [K03043; EC 2.7.7.6]
* rpoC (SCANT_v1c00470): DNA-directed RNA polymerase subunit beta' [K03046; EC 2.7.7.6]
* rpoA (SCANT_v1c09150): DNA-directed RNA polymerase subunit alpha [K03040; EC 2.7.7.6]
* rpoE (SCANT_v1c09840): DNA directed RNA polymerase subunit delta [K03048]
